# RNA biosynthesis > RNA polymerase II-dependent transcription > transcription co-activation > TFIId complex > component TAF2

Organism: Prasinoderma coloniale
Source: MapMan bin assignment (PLAZA 5.0)

Genes assigned to this bin (1):
- PRCOL_00003918

Identifier: 15.3.4.2.3
Parent bin: RNA biosynthesis > RNA polymerase II-dependent transcription > transcription co-activation > TFIId complex
